Organism: Hemiprocne comata. Proteins placed by automatic annotation (unreviewed entries).

Member: deoxyhypusine monooxygenase (EC 1.14.99.29). Genes: Dohh (HEMCOM_R01260, A0A7K9DBL0)
  [eIF5A protein]-deoxyhypusine + AH2 + O2 = [eIF5A protein]-hypusine + A + H2O [RHEA:14101]

Pathway: eIF5A hypusination (protein modification) in Hemiprocne comata.
